# Protein export - Mycolicibacterium poriferae
KEGG pathway mpof03060
Organism: Mycolicibacterium poriferae (Prokaryotes > Bacteria > Actinomycetota > Mycolicibacterium)
Derived from the reference map by orthology, which does not show that the pathway is active here.
Class: Genetic Information Processing > Folding, sorting and degradation

[Genes]
- secY (MPOR_16380): protein translocase subunit SecY [K03076]
- secE (MPOR_15090): protein translocase subunit SecE [K03073]
- secG (MPOR_30260): putative protein-export membrane protein SecG [K03075]
- MPOR_28880: hypothetical protein [K03072]
- secF (MPOR_28890): protein-export membrane protein SecF [K03074]
- MPOR_28870: hypothetical protein [K03210]
- MPOR_05600: membrane protein insertase YidC [K03217]
- secA1 (MPOR_20510): protein translocase subunit SecA 1 [K03070; EC 7.4.2.8]
- secA2 (MPOR_33260): protein translocase subunit SecA 2 [K03070; EC 7.4.2.8]
- ffh (MPOR_25110): signal recognition particle protein [K03106; EC 3.6.5.4]
- ftsY (MPOR_25070): signal recognition particle receptor FtsY [K03110]
- MPOR_06700: anion transporter [K01551; EC 7.3.2.7, 7.3.-.-]
- MPOR_38530: membrane protein [K01551; EC 7.3.2.7, 7.3.-.-]
- tatA (MPOR_36150): Sec-independent protein translocase protein TatA [K03116]
- tatB (MPOR_45570): sec-independent protein translocase protein TatB [K03117]
- tatC (MPOR_36140): Sec-independent protein translocase protein TatC [K03118]
- lepB (MPOR_25230): signal peptidase I [K03100; EC 3.4.21.89]
- MPOR_30860: hypothetical protein [K03101; EC 3.4.23.36]
